Cell wall organisation > hemicellulose > xylan > biosynthesis > xylosyltransferase activities > xylosyltransferase (IRX10)
Hordeum vulgare, MapMan bin assignment (PLAZA 5.0)

Identifier: 21.2.2.1.3.2
Parent bin: Cell wall organisation > hemicellulose > xylan > biosynthesis > xylosyltransferase activities

Genes assigned to this bin (5):
Horvu_MOREX_3H01G599900, Horvu_MOREX_3H01G599600, Horvu_MOREX_5H01G460200, Horvu_MOREX_2H01G426400, Horvu_MOREX_3H01G599400
